protein > degradation > subtilases
Eucalyptus grandis, MapMan bin assignment (MapMan 3, Phytozome 201)

Identifier: 29.5.1
Parent bin: protein > degradation

Genes assigned to this bin (69):
- EUGRSUZ_C00799
- EUGRSUZ_C02917
- EUGRSUZ_C03325
- EUGRSUZ_E00510
- EUGRSUZ_E01073
- EUGRSUZ_F02324
- EUGRSUZ_G01419
- EUGRSUZ_G01423
- EUGRSUZ_G01429
- EUGRSUZ_J00481
- EUGRSUZ_J00482
- EUGRSUZ_J01198
- EUGRSUZ_J01200
- EUGRSUZ_L02407
- EUGRSUZ_L03108
- EUGRSUZ_L03290
- LOC104416008 (subtilisin-like protease SBT3)
- LOC104418558 (subtilisin-like protease SBT1.9)
- LOC104418874 (subtilisin-like protease SBT3.9)
- LOC104422873 (subtilisin-like serine-protease S)
- LOC104422976 (subtilisin-like protease SBT1.4)
- LOC104423577 (subtilisin-like protease 1)
- LOC104429218 (subtilisin-like protease SBT2.3)
- LOC104430506 (subtilisin-like protease 1)
- LOC104430633 (subtilisin-like protease SBT3)
- LOC104433979 (subtilisin-like protease SBT5.3)
- LOC104435670 (subtilisin-like protease SBT3.18)
- LOC104435741 (subtilisin-like protease 1)
- LOC104436406 (subtilisin-like protease SBT1.8)
- LOC104437150 (subtilisin-like protease SBT5.3)
- LOC104437156 (subtilisin-like protease SBT5.3)
- LOC104437337 (subtilisin-like protease SBT2.6)
- LOC104437992 (subtilisin-like protease SBT1.8)
- LOC104438975 (subtilisin-like protease SBT4.15)
- LOC104439001 (subtilisin-like protease SBT1.8)
- LOC104439921 (subtilisin-like protease 4)
- LOC104440854 (subtilisin-like protease SBT5.6)
- LOC104441829 (subtilisin-like protease)
- LOC104441831 (subtilisin-like protease)
- LOC104442218 (subtilisin-like protease SBT4.14)
- LOC104442929 (subtilisin-like protease SBT2.4)
- LOC104444126 (subtilisin-like protease SBT3.5)
- LOC104444291 (subtilisin-like protease SBT1.1)
- LOC104445984 (subtilisin-like protease 1)
- LOC104445991 (subtilisin-like protease)
- LOC104446235 (subtilisin-like protease 1)
- LOC104447694 (subtilisin-like protease SBT5.4)
- LOC104447824 (subtilisin-like protease SBT1.7)
- LOC104447881 (subtilisin-like protease SBT3)
- LOC104447882 (subtilisin-like protease SBT3)
- LOC104447883 (subtilisin-like protease SBT3)
- LOC104447884 (subtilisin-like protease SBT3)
- LOC104448858 (CO(2)-response secreted protease)
- LOC104450396 (subtilisin-like protease SBT5.4)
- LOC104450397 (subtilisin-like protease SBT5.4)
- LOC104450399 (subtilisin-like protease SBT5.4)
- LOC104452159 (subtilisin-like protease SBT5.4)
- LOC104453190 (subtilisin-like protease SBT3)
- LOC104454491 (CO(2)-response secreted protease)
- LOC104454518 (subtilisin-like protease SBT5.3)
- LOC104455320 (subtilisin-like protease SBT1.2)
- LOC104455358 (subtilisin-like protease SBT3)
- LOC104455360 (subtilisin-like protease SBT3)
- LOC104455363 (subtilisin-like protease SBT3)
- LOC104455933 (subtilisin-like protease SBT4.15)
- LOC104457378 (subtilisin-like protease SBT1.7)
- LOC108959091 (subtilisin-like protease)
- LOC108959489 (subtilisin-like protease 4)
- XM_030633418.1
